Organism: Lactococcus lactis 1064-C11
Source: Lactococcus_lactis_1064_C11_PGDB PathoLogic 1.0 (computationally predicted pathway/genome database)

Steps:
1. coenzyme A + a [pyruvate dehydrogenase E2 protein] N6-S-acetyldihydrolipoyl-L-lysine => acetyl-CoA + a [pyruvate dehydrogenase E2 protein] N6-dihydrolipoyl-L-lysine (EC 2.3.1.12)
   enzyme: Dihydrolipoyllysine-residue acetyltransferase component of pyruvate dehydrogenase complex, encoded by pdhC (PPHIGDPK_01285)
   follows step 3
2. a [pyruvate dehydrogenase E2 protein] N6-dihydrolipoyl-L-lysine + NAD+ => a [pyruvate dehydrogenase E2 protein] N6-lipoyl-L-lysine + NADH + H+ (EC 1.8.1.4)
   enzyme: Dihydrolipoyl dehydrogenase, encoded by pdhD (PPHIGDPK_01286)
3. pyruvate + a [pyruvate dehydrogenase E2 protein] N6-lipoyl-L-lysine + H+ => a [pyruvate dehydrogenase E2 protein] N6-S-acetyldihydrolipoyl-L-lysine + CO2 (EC 1.2.4.1)
   enzyme: Pyruvate dehydrogenase E1 component subunit alpha, encoded by pdhA (PPHIGDPK_01283)
   enzyme: Pyruvate dehydrogenase E1 component subunit beta, encoded by pdhB (PPHIGDPK_01284)

Genes (4): pdhC, pdhD, pdhA, pdhB

The pathway described above is: pyruvate decarboxylation to acetyl CoA I

Identifier: PYRUVDEHYD-PWY
Synonyms: pyruvate dehydrogenase complex; acetyl-CoA biosynthesis I (pyruvate dehydrogenase complex); pyruvic acid decarboxylation to acetyl CoA; pyruvate dehydrogenase system
Pathway class: Acetyl-CoA Biosynthesis; Carboxylate Degradation
Linked pathways: pyruvate -> Glycolysis; acetyl-CoA -> TCA cycle
Evidence: computational
